TRNA-queuosine biosynthesis in Caedimonas varicaedens

Class: tRNA modification. Proteins placed by automatic annotation (unreviewed entries).

Member: tRNA-guanosine(34) preQ1 transglycosylase (EC 2.4.2.29). Genes: tgt (Cva_01443, A0A0K8MFV7)
  7-aminomethyl-7-carbaguanine + guanosine(34) in tRNA = 7-aminomethyl-7-carbaguanosine(34) in tRNA + guanine [RHEA:24104]
